MapMan bin: Multi-process regulation > phosphatidylinositol and inositol phosphate system > biosynthesis > phosphatidylinositol kinase activities
Species: Allium sativum
Database: MapMan bin assignment (PLAZA 5.0)
Identifier: 27.5.1.4
Parent bin: Multi-process regulation > phosphatidylinositol and inositol phosphate system > biosynthesis
Child terms with annotated genes: Multi-process regulation > phosphatidylinositol and inositol phosphate system > biosynthesis > phosphatidylinositol kinase activities > phosphatidylinositol 3-kinase (VPS34) (2); Multi-process regulation > phosphatidylinositol and inositol phosphate system > biosynthesis > phosphatidylinositol kinase activities > phosphatidylinositol 4-kinase activities (11); Multi-process regulation > phosphatidylinositol and inositol phosphate system > biosynthesis > phosphatidylinositol kinase activities > phosphatidylinositol 4-phosphate 5-kinase (PIP5K) (11); Multi-process regulation > phosphatidylinositol and inositol phosphate system > biosynthesis > phosphatidylinositol kinase activities > phosphatidylinositol 3-phosphate 5-kinase (FAB1) (7); Multi-process regulation > phosphatidylinositol and inositol phosphate system > biosynthesis > phosphatidylinositol kinase activities > phosphatidylinositol 3,5-bisphosphate biosynthesis scaffold protein (VAC14) (14)

Multi-process regulation > phosphatidylinositol and inositol phosphate system > biosynthesis > phosphatidylinositol kinase activities > phosphatidylinositol 3-kinase (VPS34) (2):
Asa0G00952, Asa3G02216

Multi-process regulation > phosphatidylinositol and inositol phosphate system > biosynthesis > phosphatidylinositol kinase activities > phosphatidylinositol 4-kinase activities (11):
- Asa2G04734
- Asa3G04113
- Asa4G05779
- Asa4G05869
- Asa5G01203
- Asa5G01206
- Asa5G03727
- Asa5G03730
- Asa5G05004
- Asa6G01710
- Asa8G01467

Multi-process regulation > phosphatidylinositol and inositol phosphate system > biosynthesis > phosphatidylinositol kinase activities > phosphatidylinositol 4-phosphate 5-kinase (PIP5K) (11):
- Asa1G03627
- Asa2G02222
- Asa3G00111
- Asa4G02084
- Asa4G05518
- Asa5G00070
- Asa5G03080
- Asa5G05568
- Asa7G02633
- Asa7G05192
- Asa7G05201

Multi-process regulation > phosphatidylinositol and inositol phosphate system > biosynthesis > phosphatidylinositol kinase activities > phosphatidylinositol 3-phosphate 5-kinase (FAB1) (7):
Asa1G01508, Asa2G00559, Asa2G02677, Asa2G04507, Asa7G05428, Asa8G02120, Asa8G04578

Multi-process regulation > phosphatidylinositol and inositol phosphate system > biosynthesis > phosphatidylinositol kinase activities > phosphatidylinositol 3,5-bisphosphate biosynthesis scaffold protein (VAC14) (14):
Asa0G04385, Asa0G01503, Asa2G01432, Asa4G04673, Asa4G01765, Asa7G03864, Asa8G05606, Asa8G01357, Asa7G06765, Asa0G04059, Asa5G05258, Asa0G03936, Asa8G01537, Asa8G02073
